Organism: Zea mays
Source: MapMan bin assignment (PLAZA 5.0)

Synthase (1):
LOC100284077

Deacylase (1):
- LOC100282633 (uncharacterized LOC100282633)

MapMan bin: Lipid metabolism > glycerolipid biosynthesis > cardiolipin
Identifier: 5.2.8
Parent bin: Lipid metabolism > glycerolipid biosynthesis
Child terms with annotated genes: Lipid metabolism > glycerolipid biosynthesis > cardiolipin > cardiolipin synthase (1); Lipid metabolism > glycerolipid biosynthesis > cardiolipin > cardiolipin deacylase (1)
